A KEGG organism pathway
Organism: Kutzneria sp. CA-103260 (Prokaryotes > Bacteria > Actinomycetota > Kutzneria)
The steps and any description are KEGG's general ones. This genome's genes are matched to them by orthology.

Reactions
  Chorismate => 2-Amino-2-deoxyisochorismate. 2-Amino-2-deoxyisochorismate + L-Glutamate <=> Chorismate + L-Glutamine (R08956, EC 2.6.1.86). Catalysed by 2-amino-4-deoxychorismate synthase: JJ691_21750, JJ691_54330.
  2-Amino-2-deoxyisochorismate => (5S,6S)-6-Amino-5-hydroxycyclohexa-1,3-diene-1-carboxylate. 2-Amino-2-deoxyisochorismate + H2O <=> (5S,6S)-6-Amino-5-hydroxycyclohexa-1,3-diene-1-carboxylate + Pyruvate (R11463, EC 3.3.2.15). Catalysed by trans-2,3-dihydro-3-hydroxyanthranilic acid synthase: JJ691_21740.
  (5S,6S)-6-Amino-5-hydroxycyclohexa-1,3-diene-1-carboxylate <=> (1R,6S)-6-Amino-5-oxocyclohex-2-ene-1-carboxylate (R09707, EC 5.3.3.17). Catalysed by trans-2,3-dihydro-3-hydroxyanthranilate isomerase: JJ691_68140.
  5-Methylphenazine-1-carboxylate => Pyocyanine. 5-Methylphenazine-1-carboxylate + NADH + Oxygen <=> Pyocyanine + NAD+ + CO2 + H2O (R11346, EC 1.14.13.218). Catalysed by 5-methylphenazine-1-carboxylate 1-monooxygenase: JJ691_52600.
  Chorismate => Anthranilate. Chorismate + L-Glutamine <=> Anthranilate + Pyruvate + L-Glutamate (R00986, EC 4.1.3.27). Catalysed by anthranilate synthase component I: trpE (JJ691_95570).
  Phenazine-1-carboxylate => 1-Hydroxyphenazine. Phenazine-1-carboxylate + NADH + Oxygen + H+ <=> 1-Hydroxyphenazine + NAD+ + CO2 + H2O (R11578, EC 1.14.13.218). Catalysed by 5-methylphenazine-1-carboxylate 1-monooxygenase: JJ691_52600.

The pathway described above: Phenazine biosynthesis - Kutzneria sp. CA-103260
KEGG pathway kut00405
Class: Metabolism > Biosynthesis of other secondary metabolites
